A KEGG organism pathway
Organism: Flavobacterium faecale (Prokaryotes > Bacteria > Bacteroidota > Flavobacterium)
Projected from a reference pathway through KEGG orthologs, so not all of it need apply to this organism.

## Genes
FFWV33_12275: peptidase M15 [K08641; EC 3.4.13.22]
FFWV33_11420: D-alanine--D-alanine ligase A [K01921; EC 6.3.2.4]
FFWV33_12845: alanine racemase [K01775; EC 5.1.1.1]
FFWV33_02820: bifunctional UDP-N-acetylmuramoyl-tripeptide:D-alanyl-D-alanine ligase/alanine racemase [K01798; EC 5.1.1.1, 6.3.2.10]
FFWV33_07125: UDP-N-acetylmuramoyl-tripeptide--D-alanyl-D-alanine ligase [K01929; EC 6.3.2.10]
FFWV33_01085: phospho-N-acetylmuramoyl-pentapeptide-transferase [K01000; EC 2.7.8.13]
FFWV33_01070: undecaprenyldiphospho-muramoylpentapeptide beta-N-acetylglucosaminyltransferase [K02563; EC 2.4.1.227]

The pathway described above: Vancomycin resistance - Flavobacterium faecale
KEGG pathway ffa01502
Class: Human Diseases > Drug resistance: antimicrobial

Vancomycin (VCM) is a glycopeptide antibiotic agent that inhibits the synthesis of peptidolgycan in the production of bacterial cell walls. It is active in most Gram-positive bacteria and acts by binding to the D-Ala-D-Ala C-terminus of pentapeptide, thus blocking the addition of subunits to the peptidoglycan backbone. The resistance to VCM was first described among enterococci in the late 1980s in Europe. Subsequently, vancomycin-resistant enteococci (VRE) have been observed in many countries. The genes encoding resistance are carried on plasmids that can tranfer themselves from cell to cell and on tranponsons that can jump from plamids to the chromosome. Up to now, at least six resistance operon types are characterized, namely VanA, VanB, VanC, VanD, VanE and VanG. The VanA and VanB operons are detected on plasmids or in the chromosome, whereas the rest are found in the chromosome. In addition, Streptomyces, which is non-pathogenic, non-glycopeptide-producing actinomycete, also shows high-level resistance to VCM. In Streptomyces, novel genes (vanK and vanJ) are characterized with no counterparts found in the resistance clusters of pathogenic bacteria. The expression of vancomycin resistance pathway is induced by the VanS-VanR two component system, and D-Ala-D-Lac or D-Ala-D-Ser dipsipeptides are formed in place of D-Ala-D-Ala dipeptide. Thus, VCM cannot bind to pentadepsipeptide[D-Lac] or pentadepsipeptide[D-Ser]. The D-Ala-D-Lac variation shows high levels of resistance to VCM, especially in VanA type, wheras the D-Ala-D-Ser variation shows low levels of resistance. The modified pepidoglycan can interact with cross-linking enzymes (PBPs), thus cell wall is successfully formed.
